PHAs Metabolism in Streptomyces guanduensis CGMCC 4 2022
Subsystem of EMBL GEMs Streptomyces guanduensis CGMCC 4 2022, a genome-scale metabolic model of Streptomyces guanduensis CGMCC 4 2022. It holds 6 reactions and 1 gene.
The model file names no subsystems; reactions are grouped by the subsystem or pathway that their identifiers have in BiGG, VMH, KEGG or MetaCyc, so a group may be only a fragment of its pathway.

reaction | equation | compartment | EC | gene rule | PMID
3HAACOAT120: 3 Hydroxyacyl ACPCoA Transacylase | (R)-3-Hydroxydodecanoyl-[acyl-carrier protein] + CoA <=> Acyl carrier protein + (R)-3-Hydroxydodecanoyl-CoA | cytosol | - | - | -
3HAACOAT140: 3 Hydroxyacyl ACPCoA Transacylase | (R)-3-Hydroxytetradecanoyl-[acyl-carrier protein] + CoA <=> Acyl carrier protein + (R)-3-hydroxytetradecanoyl-coa | cytosol | - | - | -
3HAACOAT80: 3 Hydroxyacyl ACPCoA Transacylase | (R)-3-Hydroxyoctanoyl-[acyl-carrier protein] + CoA <=> Acyl carrier protein + (R)-Hydroxyoctanoyl-CoA | cytosol | - | - | -
RHACOAR80: 3R  3 Hydroxyacyl CoANADP oxidoreductase | 3-Oxooctanoyl-CoA + H+ + NADPH <=> NADP+ + (R)-Hydroxyoctanoyl-CoA | cytosol | 1.1.1.36 | WP_093788367.1 | -
RHACOAR140: 3R  3 Hydroxyacyl CoANADP oxidoreductase | 3-Oxotetradecanoyl-CoA + H+ + NADPH <=> NADP+ + (R)-3-hydroxytetradecanoyl-coa | cytosol | 1.1.1.36 | WP_093788367.1 | -
RHACOAR120: R  Hydroxyacyl CoANADP oxidoreductase | 3-Oxododecanoyl-CoA + H+ + NADPH <=> NADP+ + (R)-3-Hydroxydodecanoyl-CoA | cytosol | - | WP_093788367.1 | -